Solute transport > primary active transport > V-type ATPase complex > membrane V0 subcomplex > subunit d
Brassica rapa, MapMan bin assignment (PLAZA 5.0)

Identifier: 24.1.1.1.3
Parent bin: Solute transport > primary active transport > V-type ATPase complex > membrane V0 subcomplex

Genes assigned to this bin (3):
- BraA09t36012Z
- BraA06t26958Z
- BraA02t08600Z
